# Protein homeostasis > proteolysis > metallopeptidase activities > aminopeptidase activities > M24-class methionyl aminopeptidase (MAP2)

Organism: Brachypodium distachyon
Source: MapMan bin assignment (PLAZA 5.0)

Genes assigned to this bin (1):
- LOC100829515 (methionine aminopeptidase 2B)

Identifier: 19.4.5.6.2
Parent bin: Protein homeostasis > proteolysis > metallopeptidase activities > aminopeptidase activities
